Pathway: N-Glycan biosynthesis - Eublepharis macularius (Leopard gecko)
KEGG pathway emc00510
Organism: Eublepharis macularius (Leopard gecko) (Eukaryotes > Animals > Reptiles > Squamata)
Derived from the reference map by orthology, which does not show that the pathway is active here.
Class: Metabolism > Glycan biosynthesis and metabolism

N-glycans or asparagine-linked glycans are major constituents of glycoproteins in eukaryotes. N-glycans are covalently attached to asparagine with the consensus sequence of Asn-X-Ser/Thr by an N-glycosidic bond, GlcNAc b1- Asn. Biosynthesis of N-glycans begins on the cytoplasmic face of the ER membrane with the transferase reaction of UDP-GlcNAc and the lipid-like precursor P-Dol (dolichol phosphate) to generate GlcNAc a1- PP-Dol. After sequential addition of monosaccharides by ALG glycosyltransferases, the N-glycan precursor is attached by the OST (oligosaccharyltransferase) complex to the polypeptide chain that is being synthesized and translocated through the ER membrane. The protein-bound N-glycan precursor is subsequently trimmed, extended, and modified in the ER and Golgi by a complex series of reactions catalyzed by membrane-bound glycosidases and glycosyltransferases. N-glycans thus synthesized are classified into three types: high-mannose type, complex type, and hybrid type. Defects in N-glycan biosynthesis lead to a variety of human diseases known as congenital disorders of glycosylation.

[N-glycan precursor biosynthesis (module M00055, complete in this genome)]
(1) Dolichyl phosphate => N-Acetyl-D-glucosaminyldiphosphodolichol. UDP-N-acetyl-alpha-D-glucosamine + Dolichyl phosphate <=> UMP + N-Acetyl-D-glucosaminyldiphosphodolichol (R05969, EC 2.7.8.15). Catalysed by UDP-N-acetylglucosamine--dolichyl-phosphate N-acetylglucosaminephosphotransferase: DPAGT1 (129342176).
(2) N-Acetyl-D-glucosaminyldiphosphodolichol => N,N'-Chitobiosyldiphosphodolichol. UDP-N-acetyl-D-glucosamine + N-Acetyl-D-glucosaminyldiphosphodolichol <=> UDP + N,N'-Chitobiosyldiphosphodolichol (R05970, EC 2.4.1.141). Catalysed by beta-1,4-N-acetylglucosaminyltransferase: 129340908, 129341178; beta-1,4-N-acetylglucosaminyltransferase: ALG14 (129329719).
(3) N,N'-Chitobiosyldiphosphodolichol => (GlcNAc)2 (Man)1 (PP-Dol)1. GDP-D-mannose + N,N'-Chitobiosyldiphosphodolichol <=> GDP + G00003 (R05972, EC 2.4.1.142). Catalysed by beta-1,4-mannosyltransferase: ALG1 (129340487).
(4) (GlcNAc)2 (Man)1 (PP-Dol)1 => (GlcNAc)2 (Man)2 (PP-Dol)1. GDP-D-mannose + G00003 <=> GDP + G00004 (R05973, EC 2.4.1.132). Catalysed by alpha-1,3/alpha-1,6-mannosyltransferase: ALG2 (129337558).
(5) (GlcNAc)2 (Man)2 (PP-Dol)1 => (GlcNAc)2 (Man)3 (PP-Dol)1. GDP-D-mannose + G00004 <=> GDP + G00005 (R06238, EC 2.4.1.257). Catalysed by alpha-1,3/alpha-1,6-mannosyltransferase: ALG2.
(6) (GlcNAc)2 (Man)3 (PP-Dol)1 => (GlcNAc)2 (Man)4 (PP-Dol)1. G00005 + GDP-D-mannose <=> G10526 + GDP (R06127, EC 2.4.1.131). Catalysed by alpha-1,2-mannosyltransferase: ALG11 (129333081).
(7) (GlcNAc)2 (Man)4 (PP-Dol)1 => (GlcNAc)2 (Man)5 (PP-Dol)1. G10526 + GDP-D-mannose <=> G00006 + GDP (R06128, EC 2.4.1.131). Catalysed by alpha-1,2-mannosyltransferase: ALG11.
(8) (GlcNAc)2 (Man)5 (PP-Dol)1 => (GlcNAc)2 (Man)6 (PP-Dol)1. Dolichyl phosphate D-mannose + G00006 <=> Dolichyl phosphate + G10595 (R06258, EC 2.4.1.258). Catalysed by alpha-1,3-mannosyltransferase: ALG3 (129332199).
(9) (GlcNAc)2 (Man)6 (PP-Dol)1 => (GlcNAc)2 (Man)7 (PP-Dol)1. Dolichyl phosphate D-mannose + G10595 <=> Dolichyl phosphate + G10596 (R06259, EC 2.4.1.259). Catalysed by alpha-1,2-mannosyltransferase: ALG9 (129342244).
(10) (GlcNAc)2 (Man)7 (PP-Dol)1 => (GlcNAc)2 (Man)8 (PP-Dol)1. Dolichyl phosphate D-mannose + G10596 <=> Dolichyl phosphate + G10597 (R06260, EC 2.4.1.260). Catalysed by alpha-1,6-mannosyltransferase: ALG12 (129335781).
(11) (GlcNAc)2 (Man)8 (PP-Dol)1 => (GlcNAc)2 (Man)9 (PP-Dol)1. Dolichyl phosphate D-mannose + G10597 <=> Dolichyl phosphate + G00007 (R06261, EC 2.4.1.261). Catalysed by alpha-1,2-mannosyltransferase: ALG9.
(12) From the substrate of step 1: Dolichyl phosphate => Dolichyl beta-D-glucosyl phosphate. UDP-glucose + Dolichyl phosphate <=> UDP + Dolichyl beta-D-glucosyl phosphate (R01005, EC 2.4.1.117). Catalysed by dolichyl-phosphate beta-glucosyltransferase: ALG5 (129345828).
(13) Dolichyl beta-D-glucosyl phosphate + (GlcNAc)2 (Man)9 (PP-Dol)1 => (Glc)1 (GlcNAc)2 (Man)9 (PP-Dol)1. Dolichyl D-glucosyl phosphate + G00007 <=> Dolichyl phosphate + G10598 (R06262, EC 2.4.1.267). Catalysed by alpha-1,3-glucosyltransferase: ALG6 (129330911).
(14) (Glc)1 (GlcNAc)2 (Man)9 (PP-Dol)1 => (Glc)2 (GlcNAc)2 (Man)9 (PP-Dol)1. Dolichyl D-glucosyl phosphate + G10598 <=> Dolichyl phosphate + G10599 (R06263, EC 2.4.1.265). Catalysed by alpha-1,3-glucosyltransferase: ALG8 (129326738).
(15) (Glc)2 (GlcNAc)2 (Man)9 (PP-Dol)1 => (Glc)3 (GlcNAc)2 (Man)9 (PP-Dol)1. Dolichyl D-glucosyl phosphate + G10599 <=> Dolichyl phosphate + G00008 (R06264, EC 2.4.1.256). Catalysed by alpha-1,2-glucosyltransferase: ALG10 (129335695).

[N-glycan biosynthesis, complex type (module M00075, complete in this genome)]
(1) (GlcNAc)3 (Man)5 (Asn)1 => (GlcNAc)3 (Man)3 (Asn)1. G00013 + 2 H2O <=> G00014 + 2 alpha-D-Mannose (R05984, EC 3.2.1.114). Catalysed by alpha-mannosidase II: MAN2A2 (129345420), MAN2A1 (129334247).
(2) (GlcNAc)3 (Man)3 (Asn)1 => (GlcNAc)4 (Man)3 (Asn)1. UDP-N-acetyl-D-glucosamine + G00014 <=> UDP + G00015 (R05985, EC 2.4.1.143). Catalysed by alpha-1,6-mannosyl-glycoprotein beta-1,2-N-acetylglucosaminyltransferase: MGAT2 (129324417).
(3) (GlcNAc)4 (Man)3 (Asn)1 => (GlcNAc)5 (Man)3 (Asn)1. UDP-N-acetyl-D-glucosamine + G00015 <=> UDP + G00019 (R05986, EC 2.4.1.144). Catalysed by beta-1,4-mannosyl-glycoprotein beta-1,4-N-acetylglucosaminyltransferase: MGAT3 (129335939).
(4) From the product of step 2: (GlcNAc)4 (Man)3 (Asn)1 => (GlcNAc)5 (Man)3 (Asn)1. UDP-N-acetyl-D-glucosamine + G00015 <=> UDP + G00020 (R05987, EC 2.4.1.145). Catalysed by alpha-1,3-mannosylglycoprotein beta-1,4-N-acetylglucosaminyltransferase A/B: MGAT4D (129336709), MGAT4A (129325667), MGAT4B (129327425).
(5) (GlcNAc)5 (Man)3 (Asn)1 => (GlcNAc)6 (Man)3 (Asn)1. UDP-N-acetyl-D-glucosamine + G00020 <=> UDP + G00021 (R05991, EC 2.4.1.155). Catalysed by alpha-1,3(6)-mannosylglycoprotein beta-1,6-N-acetyl-glucosaminyltransferase: MGAT5 (129324385); mannosyl alpha-1,6-glycoprotein beta-1,6-N-acetyl-glucosaminyltransferase, isozyme B: MGAT5B (129328953).
(6) (GlcNAc)6 (Man)3 (Asn)1 => (GlcNAc)7 (Man)3 (Asn)1. UDP-N-acetyl-D-glucosamine + G00021 <=> UDP + G00022 (R05992, EC 2.4.1.201). Catalysed by alpha-1,3-mannosylglycoprotein beta-1,4-N-acetylglucosaminyltransferase C: 129323450, MGAT4C (129335323), 129329734.
(7) From the product of step 2: (GlcNAc)4 (Man)3 (Asn)1 => Core fucose. GDP-L-fucose + G00015 <=> GDP + Core fucose (R05988, EC 2.4.1.68). Catalysed by glycoprotein 6-alpha-L-fucosyltransferase: FUT8 (129324863).
(8) Core fucose => (Gal)2 (GlcNAc)4 (LFuc)1 (Man)3 (Asn)1. 2 UDP-D-galactose + Core fucose <=> 2 UDP + G00017 (R05989, EC 2.4.1.38). Catalysed by beta-1,4-galactosyltransferase 1: B4GALT1 (129334204); beta-1,4-galactosyltransferase 2: B4GALT2 (129330568); beta-1,4-galactosyltransferase 3: B4GALT3 (129339285), 129325977, 129343496.
(9) (Gal)2 (GlcNAc)4 (LFuc)1 (Man)3 (Asn)1 => DS 3. 2 CMP-N-acetylneuraminate + G00017 <=> 2 CMP + DS 3 (R05990, EC 2.4.3.1). Catalysed by beta-galactoside alpha-2,6-sialyltransferase (sialyltransferase 1): 129336472, ST6GAL1 (129331831).

[N-glycan precursor trimming (module M00073, complete in this genome)]
(1) (Glc)3 (GlcNAc)2 (Man)9 (Asn)1 => (Glc)2 (GlcNAc)2 (Man)9 (Asn)1. H2O + G00009 <=> beta-D-Glucose + G00171 (R05979, EC 3.2.1.106). Catalysed by mannosyl-oligosaccharide glucosidase: MOGS (129336730).
(2) (Glc)2 (GlcNAc)2 (Man)9 (Asn)1 => (Glc)1 (GlcNAc)2 (Man)9 (Asn)1. H2O + G00171 <=> D-Glucose + G00010 (R05980, EC 3.2.1.207). Catalysed by mannosyl-oligosaccharide alpha-1,3-glucosidase: GANAB (129338562).
(3) (Glc)1 (GlcNAc)2 (Man)9 (Asn)1 => (GlcNAc)2 (Man)9 (Asn)1. H2O + G00010 <=> D-Glucose + G00011 (R05981, EC 3.2.1.207). Catalysed by mannosyl-oligosaccharide alpha-1,3-glucosidase: GANAB.
(4) (GlcNAc)2 (Man)9 (Asn)1 => (GlcNAc)2 (Man)8 (Asn)1. H2O + G00011 <=> D-Mannose + G10694 (R06722, EC 3.2.1.209). Catalysed by endoplasmic reticulum Man9GlcNAc2 1,2-alpha-mannosidase: MAN1B1 (129342488).
(5) (GlcNAc)2 (Man)8 (Asn)1 => (GlcNAc)2 (Man)5 (Asn)1. G10694 + 3 H2O <=> G00012 + 3 D-Mannose (R12479, EC 3.2.1.113). Catalysed by mannosyl-oligosaccharide alpha-1,2-mannosidase: MAN1A2 (129345219), MAN1A1 (129335269), MAN1C1 (129343042).

[Further reactions]
* (Glc)3 (GlcNAc)2 (Man)9 (PP-Dol)1 + Protein asparagine => Dolichyl diphosphate + (Glc)3 (GlcNAc)2 (Man)9 (Asn)1. Protein asparagine + G00008 <=> Dolichyl diphosphate + G00009 (R05976, EC 2.4.99.18). Catalysed by dolichyl-diphosphooligosaccharide---protein glycosyltransferase: STT3A (129342274), STT3B (129337413); dolichyl-diphosphooligosaccharide---protein glycosyltransferase subunit 1 (ribophorin I): RPN1 (129328273); dolichyl-diphosphooligosaccharide---protein glycosyltransferase subunit 2 (ribophorin II): RPN2 (129330165); dolichyl-diphosphooligosaccharide---protein glycosyltransferase subunit DAD1/OST2: DAD1 (129338995); dolichyl-diphosphooligosaccharide---protein glycosyltransferase subunit DDOST/WBP1: DDOST (129344819); dolichyl-diphosphooligosaccharide---protein glycosyltransferase subunit MAGT1/TUSC3: MAGT1 (129341221), TUSC3 (129336745); oligosaccharyltransferase complex subunit OSTC: OSTC (129336697).
* Dolichol => Dolichyl phosphate. CTP + Dolichol <=> CDP + Dolichyl phosphate (R01018, EC 2.7.1.108). Catalysed by dolichol kinase: DOLK (129341865).
* GDP-mannose + Dolichyl phosphate => Dolichyl phosphate D-mannose. GDP-mannose + Dolichyl phosphate <=> GDP + Dolichyl phosphate D-mannose (R01009, EC 2.4.1.83). Catalysed by dolichol-phosphate mannosyltransferase: DPM1 (129329843); dolichol phosphate-mannose biosynthesis regulatory protein: DPM2 (129342253); dolichol-phosphate mannosyltransferase subunit 3: DPM3 (129337315).
* (GlcNAc)2 (Man)5 (Asn)1 => (GlcNAc)3 (Man)5 (Asn)1. UDP-N-acetyl-D-glucosamine + G00012 <=> UDP + G00013 (R05983, EC 2.4.1.101). Catalysed by alpha-1,3-mannosyl-glycoprotein beta-1,2-N-acetylglucosaminyltransferase: MGAT1 (129327456).
* Dolichyl diphosphate => Dolichyl phosphate. Dolichyl diphosphate + H2O <=> Dolichyl phosphate + Orthophosphate (R01004, EC 3.6.1.43). Catalysed by dolichyldiphosphatase: DOLPP1 (129342734).
* Polyprenol => Dolichol. Dolichol + NADP+ <=> Polyprenol + NADPH + H+ (R12299, EC 1.3.1.94). Catalysed by 3-oxo-5-alpha-steroid 4-dehydrogenase 3 / polyprenol reductase: SRD5A3 (129336718).
* ditrans,polycis-Polyprenal => Dolichal. Dolichal + NADP+ <=> ditrans,polycis-Polyprenal + NADPH + H+ (R13444, EC 1.3.1.94). Catalysed by 3-oxo-5-alpha-steroid 4-dehydrogenase 3 / polyprenol reductase: SRD5A3.

[Interactions and regulation (reference wiring, genes placed by orthology)]
* MAN1B1 is linked to MAN1A2/MAN1A1/MAN1C1 (relation type not given).
* MAN1A2/MAN1A1/MAN1C1 is linked to MGAT1 (relation type not given).

[Other genes on the map]
* ST6GAL2 (129326792): beta-galactoside alpha-2,6-sialyltransferase 2 [K00779; EC 2.4.3.1]

[Compounds on the reference map, across all species]
GDP-mannose; Dolichyl phosphate; Dolichol; Dolichyl diphosphate; Dolichyl beta-D-glucosyl phosphate; Protein asparagine; Dolichyl phosphate D-mannose; Polyprenol; N-Acetyl-D-glucosaminyldiphosphodolichol; N,N'-Chitobiosyldiphosphodolichol; (GlcNAc)2 (Man)1 (PP-Dol)1; (GlcNAc)2 (Man)2 (PP-Dol)1; (GlcNAc)2 (Man)3 (PP-Dol)1; (GlcNAc)2 (Man)5 (PP-Dol)1; (GlcNAc)2 (Man)9 (PP-Dol)1; (Glc)3 (GlcNAc)2 (Man)9 (PP-Dol)1; (Glc)3 (GlcNAc)2 (Man)9 (Asn)1; (Glc)1 (GlcNAc)2 (Man)9 (Asn)1; (GlcNAc)2 (Man)9 (Asn)1; (GlcNAc)2 (Man)5 (Asn)1; (GlcNAc)3 (Man)5 (Asn)1; (GlcNAc)3 (Man)3 (Asn)1; (GlcNAc)4 (Man)3 (Asn)1; Core fucose; (Gal)2 (GlcNAc)4 (LFuc)1 (Man)3 (Asn)1; DS 3; (GlcNAc)5 (Man)3 (Asn)1; (GlcNAc)5 (Man)3 (Asn)1; (GlcNAc)6 (Man)3 (Asn)1; (GlcNAc)7 (Man)3 (Asn)1; (Glc)2 (GlcNAc)2 (Man)9 (Asn)1; (GlcNAc)2 (Man)4 (PP-Dol)1; (GlcNAc)2 (Man)6 (PP-Dol)1; (GlcNAc)2 (Man)7 (PP-Dol)1; (GlcNAc)2 (Man)8 (PP-Dol)1; (Glc)1 (GlcNAc)2 (Man)9 (PP-Dol)1; (Glc)2 (GlcNAc)2 (Man)9 (PP-Dol)1; (GlcNAc)2 (Man)8 (Asn)1

[Modules complete in this genome]
* N-glycan precursor biosynthesis (M00055)
* N-glycosylation by oligosaccharyltransferase (M00072)
* N-glycan precursor trimming (M00073)
* N-glycan biosynthesis, complex type (M00075)

[Related pathways]
* Fructose and mannose metabolism; Other glycan degradation; Various types of N-glycan biosynthesis; Mannose type O-glycan biosynthesis; Amino sugar and nucleotide sugar metabolism; Glycosaminoglycan biosynthesis - keratan sulfate; Glycosylphosphatidylinositol (GPI)-anchor biosynthesis; Terpenoid backbone biosynthesis
